thiamine salvage III

Organism: Zea mays CML69
Source: MaizeGDB_E2P2_CML69 E2P2 pathway table (computationally predicted pathway/genome database)

Identifier: PWY-6898
Synonyms: thiamin salvage III
Pathway class: Thiamine Diphosphate Salvage
Evidence in the reference record: computational

Reactions in order:
1. thiamine + ATP => H+ + thiamine diphosphate + AMP (EC 2.7.6.2; THIAMIN-PYROPHOSPHOKINASE-RXN)
   enzyme: thiamine diphosphokinase, encoded by Zm00020ab132560, Zm00020ab143620, Zm00020ab289680, Zm00020ab314260

Genes (4): Zm00020ab132560, Zm00020ab143620, Zm00020ab289680, Zm00020ab314260
